# 676711528 targets

Organism: Sisymbrium irio
Source: PlantRegMap
Method: promoter motif matches that lie in conserved elements or pass the FunTFBS conservation filter

Targets with a functional binding site (FunTFBS) (114):
676781748, 676768802, 676779854, 676753470, 676781044, 676760514, 676772708, 676721796, 676714640, 676758794, 676746552, 676768786, 676746554, 676738792, 676758102, 676758372, 676752668, 676781948, 676764656, 676774080, 676756152, 676770560, 676726176, 676749330, 676719636,
676717210, 676747084, 676780772, 676718246, 676716592, 676733722, 676758112, 676719660, 676784688, 676792602, 676773128, 676746162, 676716694, 676788254, 676767226, 676723216, 676774296, 676708704, 676732604, 676774482, 676746140, 676743198, 676716706, 676738324, 676782674,
676749542, 676774294, 676745970, 676761306, 676752710, 676752528, 676724188, 676715460, 676752772, 676794960, 676715874, 676749700, 676719640, 676719094, 676748222, 676723284, 676794170, 676724632, 676755594, 676755498, 676766246, 676715748, 676735784, 676759468, 676771500,
676730354, 676784650, 676787556, 676764910, 676759748, 676723378, 676769326, 676786156, 676780184, 676788146, 676775106, 676731270, 676786132, 676788558, 676749164, 676727940, 676749840, 676720998, 676758376, 676751248, 676721194, 676739838, 676717934, 676714200, 676733510,
676753246, 676708834, 676794296, 676739588, 676746984, 676734676, 676741634, 676786602, 676727132, 676761438, 676754522, 676740846, 676737696, 676709648

Targets with a motif in a conserved element (399):
676750076, 676749920, 676759388, 676764280, 676780362, 676729526, 676745804, 676794474, 676717958, 676786356, 676751058, 676791212, 676776576, 676721032, 676730842, 676772826, 676754076, 676748100, 676715050, 676766042, 676731836, 676715222, 676754752, 676730182, 676782664,
676747520, 676758540, 676730938, 676753302, 676788214, 676785528, 676776642, 676715338, 676767568, 676756230, 676728018, 676784436, 676766562, 676764264, 676725238, 676768424, 676783422, 676730692, 676728376, 676750048, 676758520, 676739544, 676758412, 676749834, 676751764,
676788008, 676785316, 676707860, 676718262, 676753592, 676747092, 676754802, 676735918, 676712556, 676749550, 676742172, 676751758, 676773504, 676788862, 676727096, 676772238, 676746772, 676738008, 676733488, 676733906, 676754710, 676737788, 676749320, 676721664, 676756246,
676784674, 676715900, 676754834, 676741388, 676725950, 676727984, 676736936, 676721034, 676757458, 676775710, 676761430, 676759234, 676774826, 676724662, 676760922, 676745954, 676786624, 676792574, 676708004, 676744186, 676726732, 676739282, 676772824, 676760788, 676738282,
676728356, 676751380, 676717624, 676779900, 676751278, 676749648, 676738800, 676756520, 676733572, 676754178, 676782460, 676747950, 676727342, 676774536, 676794720, 676742944, 676714590, 676773788, 676737294, 676770586, 676774438, 676713702, 676710682, 676737056, 676789454,
676741420, 676732132, 676789822, 676745364, 676708178, 676766220, 676713566, 676745368, 676707858, 676716280, 676755278, 676707932, 676774598, 676775722, 676746742, 676749258, 676764958, 676785320, 676764328, 676781614, 676789720, 676763254, 676774168, 676749156, 676738050,
676751582, 676737066, 676710892, 676735138, 676753862, 676786656, 676754750, 676770154, 676744250, 676748586, 676742386, 676777914, 676730062, 676729182, 676784050, 676777924, 676789704, 676752450, 676777144, 676766186, 676753884, 676751528, 676730136, 676780634, 676751406,
676749760, 676718272, 676727382, 676738824, 676754574, 676779412, 676737446, 676765732, 676793208, 676747440, 676725958, 676789996, 676723438, 676765398, 676748406, 676744062, 676791692, 676757032, 676713046, 676748580, 676721262, 676724766, 676761412, 676765452, 676728366,
676765048, 676734844, 676723778, 676708328, 676765792, 676776240, 676734940, 676760586, 676792716, 676765758, 676774600, 676794526, 676746998, 676756708, 676779346, 676757124, 676781170, 676777526, 676754164, 676771564, 676786292, 676723576, 676735762, 676777148, 676765402,
676789384, 676736678, 676727006, 676727516, 676766558, 676785180, 676745546, 676773282, 676708920, 676739410, 676727288, 676740106, 676734028, 676790690, 676761946, 676719918, 676770706, 676776132, 676746582, 676724770, 676729846, 676791694, 676766466, 676730730, 676750292,
676750620, 676764344, 676753900, 676782020, 676760636, 676735010, 676746504, 676745442, 676773246, 676713724, 676773540, 676769310, 676758744, 676748264, 676707868, 676737956, 676789230, 676766218, 676718078, 676784676, 676768058, 676768716, 676723710, 676780706, 676788858,
676738164, 676761940, 676754796, 676782678, 676734484, 676710890, 676780396, 676775284, 676740272, 676757696, 676718296, 676788246, 676729430, 676710854, 676725636, 676743392, 676774556, 676715012, 676771700, 676745208, 676758344, 676778966, 676752358, 676753728, 676717280,
676753346, 676717882, 676716984, 676756686, 676749246, 676723140, 676789708, 676779314, 676792506, 676751096, 676742296, 676766452, 676736538, 676752380, 676750324, 676745656, 676715056, 676745104, 676764034, 676741396, 676717970, 676768920, 676723134, 676717508, 676742132,
676788930, 676724668, 676735916, 676757420, 676731382, 676727252, 676766948, 676732468, 676771810, 676789518, 676761212, 676752316, 676730194, 676781082, 676770194, 676790364, 676733070, 676734334, 676738434, 676761082, 676793756, 676720626, 676779506, 676755010, 676794568,
676782022, 676788910, 676721084, 676777444, 676763476, 676748842, 676724690, 676723056, 676722454, 676735798, 676745212, 676743964, 676785958, 676727402, 676720408, 676784522, 676766184, 676725402, 676791226, 676789414, 676752774, 676745214, 676789500, 676725526, 676750042,
676714314, 676768742, 676788248, 676728286, 676757126, 676742216, 676755254, 676719362, 676716014, 676789050, 676776732, 676744074, 676736676, 676743802, 676772492, 676731318, 676752034, 676784372, 676754938, 676721534, 676717176, 676717910, 676739500, 676755496
